Organism: Leptospira weilii str. UI 13098. Proteins placed by automatic annotation (unreviewed entries).

Sub-pathway: alpha-ribazole from 5,6-dimethylbenzimidazole
Step 1 of 2: nicotinate-nucleotide--dimethylbenzimidazole phosphoribosyltransferase (EC 2.4.2.21). Genes: cobT (LEP1GSC108_1360, M6PZC5)
  5,6-dimethylbenzimidazole + nicotinate beta-D-ribonucleotide = alpha-ribazole 5'-phosphate + nicotinate + H(+) [RHEA:11196]

Pathway: alpha-ribazole biosynthesis (nucleoside biosynthesis) in Leptospira weilii str. UI 13098.
